Gluconeogenesis in Chryseobacterium arachidis

Class: Carbohydrate biosynthesis. Proteins placed by automatic annotation (unreviewed entries).

Member: glucose-6-phosphate isomerase (EC 5.3.1.9). Genes: pgi (SAMN05443633_106142, A0A1M5E913)
  alpha-D-glucose 6-phosphate = beta-D-fructose 6-phosphate [RHEA:11816]
Member: triose-phosphate isomerase (EC 5.3.1.1). Genes: tpiA (SAMN05443633_101335, A0A1M4TVF2)
  D-glyceraldehyde 3-phosphate = dihydroxyacetone phosphate [RHEA:18585]
Member: phosphoenolpyruvate carboxykinase (ATP) (EC 4.1.1.49). Genes: pckA (SAMN05443633_102294, A0A1M4XD19)
  oxaloacetate + ATP = phosphoenolpyruvate + ADP + CO2 [RHEA:18617]
